AGORA2 Alcaligenes faecalis subsp faecalis NBRC 13111: Histidine metabolism
Organism: Alcaligenes faecalis subsp faecalis NBRC 13111
20 reactions and 32 genes.

1. ATP phosphoribosyltransferase, EC 2.4.2.17
   ATP + 5-Phospho-alpha-D-ribose 1-diphosphate → Diphosphate + 1-(5-Phosphoribosyl)-ATP  (cytosol)
   Genes: g.239717.CDS.2187 or (unknown gene and g.239717.CDS.688)
   MetaNetX MNXR68424

2. phosphoribosyl-ATP pyrophosphatase, EC 3.6.1.31
   Water + 1-(5-Phosphoribosyl)-ATP → proton + Diphosphate + 1-(5-Phosphoribosyl)-AMP  (cytosol)
   Genes: (g.239717.CDS.223 or g.239717.CDS.2644) and g.239717.CDS.2516
   MetaNetX MNXR4426

3. phosphoribosyl-AMP cyclohydrolase, EC 3.5.4.19
   Water + 1-(5-Phosphoribosyl)-AMP → 1-(5-Phosphoribosyl)-5-[(5-phosphoribosylamino)methylideneamino]imidazole-4-carboxamide  (cytosol)
   Genes: g.239717.CDS.2516 and (g.239717.CDS.2644 or g.239717.CDS.223)
   MetaNetX MNXR4424

4. 1-(5-phosphoribosyl)-5-[(5-phosphoribosylamino)methylideneamino)imidazole-4-carboxamide isomerase, EC 5.3.1.16
   1-(5-Phosphoribosyl)-5-[(5-phosphoribosylamino)methylideneamino]imidazole-4-carboxamide ⇌ 5-[(5-phospho-1-deoxyribulos-1-ylamino)methylideneamino]-1-(5-phosphoribosyl)imidazole-4-carboxamide  (cytosol)
   Genes: g.239717.CDS.2914
   MetaNetX MNXR4439

5. Imidazole-glycerol-3-phosphate synthase, EC 2.4.2.-
   L-glutamine + 5-[(5-phospho-1-deoxyribulos-1-ylamino)methylideneamino]-1-(5-phosphoribosyl)imidazole-4-carboxamide → 5-Amino-1-(5-Phospho-D-ribosyl)imidazole-4-carboxamide + D-erythro-1-(Imidazol-4-yl)glycerol 3-phosphate + L-glutamate + proton  (cytosol)
   Genes: (g.239717.CDS.2461 or g.239717.CDS.2006) and (g.239717.CDS.2580 or g.239717.CDS.2570)
   MetaNetX MNXR31741

6. imidazoleglycerol-phosphate dehydratase, EC 4.2.1.19
   D-erythro-1-(Imidazol-4-yl)glycerol 3-phosphate → Water + 3-(Imidazol-4-yl)-2-oxopropyl phosphate  (cytosol)
   Genes: g.239717.CDS.2364
   MetaNetX MNXR3090

7. Histidinol-phosphate aminotransferase (EC 2.6.1.9)
   2-Oxoglutarate + L-Histidinol phosphate ⇌ L-glutamate + 3-(Imidazol-4-yl)-2-oxopropyl phosphate  (cytosol)
   Genes: unknown gene and g.239717.CDS.927
   MetaNetX MNXR31722

8. Nforglu[c] amidohydrolase, EC 3.5.1.68
   Water + N-Formyl-L-glutamate ⇌ Formate + L-glutamate  (cytosol)
   Genes: g.239717.CDS.2569
   MetaNetX MNXR31971

9. histidinol-phosphatase, EC 3.1.3.15
   Water + L-Histidinol phosphate → L-Histidinol + hydrogenphosphate  (cytosol)
   MetaNetX MNXR2969

10. histidinol dehydrogenase, EC 1.1.1.23
   Water + L-Histidinol + 2 Nicotinamide adenine dinucleotide → 3 proton + L-histidine + 2 Nicotinamide adenine dinucleotide - reduced  (cytosol)
   Genes: g.239717.CDS.2837
   MetaNetX MNXR2968

11. Histidase, EC 4.3.1.3
   L-histidine → Ammonium + Urocanate  (cytosol)
   Genes: g.239717.CDS.2334
   MetaNetX MNXR83116

12. Urocanase, EC 4.2.1.49
   Water + Urocanate → 4-Imidazolone-5-propanoate  (cytosol)
   Genes: g.239717.CDS.2181
   KEGG R02914; MetaNetX MNXR105150

13. Imidazolonepropionase, EC 3.5.2.7
   4-Imidazolone-5-propanoate + Water → N-Formimidoyl-L-glutamate + proton  (cytosol)
   Genes: g.239717.CDS.2895
   Rhea 23663; KEGG R02288; MetaNetX MNXR100896

14. formimidoylglutamase, EC 3.5.3.8
   N-Formimidoyl-L-glutamate + Water + proton → Formamide + L-glutamate  (cytosol)
   Genes: g.239717.CDS.2779
   MetaNetX MNXR33152

15. N-Formimino-L-glutamate iminohydrolase, EC 3.5.3.8
   N-Formimidoyl-L-glutamate + Water + proton ⇌ N-Formyl-L-glutamate + Ammonium  (cytosol)
   Genes: g.239717.CDS.2511
   MetaNetX MNXR93753

16. Histidine Decarboxylase, EC 4.1.1.22, 4.1.1.28
   proton + L-histidine → Carbon dioxide + Histamine  (cytosol)
   Genes: g.239717.CDS.3079
   Rhea 20843; KEGG R01167; MetaNetX MNXR100581

17. L-histidinol:NAD+ oxidoreductase
   L-Histidinol + Nicotinamide adenine dinucleotide ⇌ proton + L-Histidinal + Nicotinamide adenine dinucleotide - reduced  (cytosol)
   Genes: g.239717.CDS.2837 or g.239717.CDS.2837
   MetaNetX MNXR58251

18. L-histidinal:NAD+ oxidoreductase
   Water + L-Histidinal + Nicotinamide adenine dinucleotide → 2 proton + L-histidine + Nicotinamide adenine dinucleotide - reduced  (cytosol)
   Genes: g.239717.CDS.2837 or g.239717.CDS.2837
   MetaNetX MNXR59227

19. Imidazole Acetaldeyde Dehydrogenase, EC 1.2.1.3
   Water + imidazole-4-acetaldehyde + Nicotinamide adenine dinucleotide → 2 proton + imidazol-4-ylacetate + Nicotinamide adenine dinucleotide - reduced  (cytosol)
   Genes: g.239717.CDS.1722 or g.239717.CDS.2258 or g.239717.CDS.1106 or g.239717.CDS.902 or g.239717.CDS.3643 or g.239717.CDS.81 or g.239717.CDS.1044 or g.239717.CDS.1739 or g.239717.CDS.3537 or g.239717.CDS.3084
   Rhea 31062; KEGG R04065; MetaNetX MNXR95745

20. iad[c] amidohydrolase, EC 3.5.1.4
   Water + Indole-3-acetamide → indole-3-acetate + Ammonium  (cytosol)
   Genes: g.239717.CDS.603 or g.239717.CDS.3026
   MetaNetX MNXR81679

Genes: g.239717.CDS.2187, g.239717.CDS.688, g.239717.CDS.2779, g.239717.CDS.2334, g.239717.CDS.3079, g.239717.CDS.2837, g.239717.CDS.927, g.239717.CDS.2461, g.239717.CDS.2006, g.239717.CDS.2580, g.239717.CDS.2570, g.239717.CDS.2364, g.239717.CDS.1722, g.239717.CDS.2258, g.239717.CDS.1106, g.239717.CDS.902, g.239717.CDS.3643, g.239717.CDS.81, g.239717.CDS.1044, g.239717.CDS.1739, g.239717.CDS.3537, g.239717.CDS.3084, g.239717.CDS.603, g.239717.CDS.3026, g.239717.CDS.2895, g.239717.CDS.2511, g.239717.CDS.2569, g.239717.CDS.2516, g.239717.CDS.2644, g.239717.CDS.223, g.239717.CDS.2914, g.239717.CDS.2181